Enterobactin biosynthesis in Vibrio caribbeanicus ATCC BAA-2122

Class: Siderophore biosynthesis. Proteins placed by automatic annotation (unreviewed entries).

Member. Genes: VIBC2010_09252 (E3BF81)
  apo-[peptidyl-carrier protein] + CoA = holo-[peptidyl-carrier protein] + adenosine 3',5'-bisphosphate + H(+) [RHEA:46228]
  apo-[aryl-carrier protein] + CoA = holo-[aryl-carrier protein] + adenosine 3',5'-bisphosphate + H(+) [RHEA:48404]
